A KEGG organism pathway
Organism: Atlantibacter hermannii (Prokaryotes > Bacteria > Enterobacteria > Atlantibacter)
Projected from a reference pathway through KEGG orthologs, so not all of it need apply to this organism.

[Reactions]
- sn-Glycerol 3-phosphate => 1-Acyl-sn-glycerol 3-phosphate. sn-Glycerol 3-phosphate + Acyl-CoA <=> 1-Acyl-sn-glycerol 3-phosphate + CoA (R00851, EC 2.3.1.15). Catalysed by glycerol-3-phosphate O-acyltransferase: plsB_1 (NCTC12129_04602).
- 1-Acyl-sn-glycerol 3-phosphate => Phosphatidate. Phosphatidate + CoA <=> 1-Acyl-sn-glycerol 3-phosphate + Acyl-CoA (R02241, EC 2.3.1.51). Catalysed by 1-acyl-sn-glycerol-3-phosphate acyltransferase: plsC (NCTC12129_00835).
- Glycerol => sn-Glycerol 3-phosphate. ATP + Glycerol <=> ADP + sn-Glycerol 3-phosphate (R00847, EC 2.7.1.30). Catalysed by glycerol kinase: glpK_2 (NCTC12129_04838), glpK_1 (NCTC12129_02460).
- Acyl phosphate + sn-Glycerol 3-phosphate => 1-Acyl-sn-glycerol 3-phosphate. Acyl phosphate + sn-Glycerol 3-phosphate <=> 1-Acyl-sn-glycerol 3-phosphate + Orthophosphate (R12241, EC 2.3.1.275). Catalysed by acyl phosphate:glycerol-3-phosphate acyltransferase: plsY (NCTC12129_00799).
- 1,2-Diacyl-sn-glycerol => Phosphatidate. ATP + 1,2-Diacyl-sn-glycerol <=> ADP + Phosphatidate (R02240, EC 2.7.1.107). Catalysed by diacylglycerol kinase (ATP): dgkA (NCTC12129_04601).
- Glycerol <=> Glycerone. Glycerol + NAD+ <=> Glycerone + NADH + H+ (R01034, EC 1.1.1.6). Catalysed by glycerol dehydrogenase: gldA (NCTC12129_04818).
- Glycerone => Glycerone phosphate. Phosphoenolpyruvate + Glycerone <=> Pyruvate + Glycerone phosphate (R01012, EC 2.7.1.121). Catalysed by phosphoenolpyruvate---glycerone phosphotransferase subunit DhaL: dhaL (NCTC12129_01614).
- D-Glycerate => 2-Phospho-D-glycerate. D-Glycerate + ATP <=> 2-Phospho-D-glycerate + ADP (R08572, EC 2.7.1.165). Catalysed by glycerate 2-kinase: glxK_2 (NCTC12129_04310), glxK_1 (NCTC12129_03975).
- Glycerol <=> D-Glyceraldehyde. Glycerol + NADP+ <=> D-Glyceraldehyde + NADPH + H+ (R01041, EC 1.1.1.2). Catalysed by alcohol dehydrogenase (NADP+): dkgA_2 (NCTC12129_03662).
- Acyl-[acyl-carrier protein] => Acyl phosphate. Acyl-[acyl-carrier protein] + Orthophosphate <=> Acyl phosphate + Acyl-carrier protein (R12240, EC 2.3.1.274). Catalysed by phosphate acyltransferase: plsX (NCTC12129_03124).

The pathway described above: Glycerolipid metabolism - Atlantibacter hermannii
KEGG pathway ahn00561
Class: Metabolism > Lipid metabolism
